MapMan bin: DNA damage response > homologous recombination repair (HR) > Smc5-Smc6 complex > NSE5-NSE6 subcomplex > component NSE6/SNI1
Species: Fragaria vesca
Database: MapMan bin assignment (PLAZA 5.0)
Identifier: 14.3.6.3.2
Parent bin: DNA damage response > homologous recombination repair (HR) > Smc5-Smc6 complex > NSE5-NSE6 subcomplex

Genes assigned to this bin (2):
- FvH4_3g08270
- FvH4_7g02070
